Organism: Gracilibacillus kekensis. Proteins placed by automatic annotation (unreviewed entries).

Other members. Genes: SAMN05216179_1050 (A0A1M7LFU4)

Pathway: sucrose metabolism (glycan biosynthesis) in Gracilibacillus kekensis.
